L-histidine biosynthesis in Pelotomaculum propionicicum

Class: Amino-acid biosynthesis. Proteins placed by automatic annotation (unreviewed entries).

Sub-pathway: L-histidine from 5-phospho-alpha-D-ribose 1-diphosphate
Step 1 of 9: ATP phosphoribosyltransferase (EC 2.4.2.17). Genes: hisG (Pmgp_02170, A0A4Y7RNZ6)
  1-(5-phospho-beta-D-ribosyl)-ATP + diphosphate = 5-phospho-alpha-D-ribose 1-diphosphate + ATP [RHEA:18473]
Step 2 of 9: phosphoribosyl-ATP diphosphatase (EC 3.6.1.31). Genes: hisE (Pmgp_02052, A0A4Y7RPH2)
  1-(5-phospho-beta-D-ribosyl)-ATP + H2O = 1-(5-phospho-beta-D-ribosyl)-5'-AMP + diphosphate + H(+) [RHEA:22828]
Step 3 of 9: phosphoribosyl-AMP cyclohydrolase (EC 3.5.4.19); phosphoribosyl-ATP diphosphatase (EC 3.6.1.31). Genes: hisI (Pmgp_02051, A0A4Y7RPF0)
  1-(5-phospho-beta-D-ribosyl)-5'-AMP + H2O = 1-(5-phospho-beta-D-ribosyl)-5-[(5-phospho-beta-D-ribosylamino)methylideneamino]imidazole-4-carboxamide [RHEA:20049]
  1-(5-phospho-beta-D-ribosyl)-ATP + H2O = 1-(5-phospho-beta-D-ribosyl)-5'-AMP + diphosphate + H(+) [RHEA:22828]
Step 4 of 9: 1-(5-phosphoribosyl)-5-[(5-phosphoribosylamino)methylideneamino]imidazole-4-carboxamide isomerase (EC 5.3.1.16). Genes: hisA (Pmgp_02049, A0A4Y7RQC9)
  1-(5-phospho-beta-D-ribosyl)-5-[(5-phospho-beta-D-ribosylamino)methylideneamino]imidazole-4-carboxamide = 5-[(5-phospho-1-deoxy-D-ribulos-1-ylimino)methylamino]-1-(5-phospho-beta-D-ribosyl)imidazole-4-carboxamide [RHEA:15469]
Step 5 of 9: imidazole glycerol-phosphate synthase (EC 4.3.2.10). Genes: hisF (Pmgp_02050, A0A4Y7RPV4)
  5-[(5-phospho-1-deoxy-D-ribulos-1-ylimino)methylamino]-1-(5-phospho-beta-D-ribosyl)imidazole-4-carboxamide + L-glutamine = D-erythro-1-(imidazol-4-yl)glycerol 3-phosphate + 5-amino-1-(5-phospho-beta-D-ribosyl)imidazole-4-carboxamide + L-glutamate + H(+) [RHEA:24793]
Step 5 of 9: imidazole glycerol-phosphate synthase (EC 4.3.2.10); glutaminase (EC 3.5.1.2). Genes: hisH (Pmgp_02048, A0A4Y7RPV1)
  5-[(5-phospho-1-deoxy-D-ribulos-1-ylimino)methylamino]-1-(5-phospho-beta-D-ribosyl)imidazole-4-carboxamide + L-glutamine = D-erythro-1-(imidazol-4-yl)glycerol 3-phosphate + 5-amino-1-(5-phospho-beta-D-ribosyl)imidazole-4-carboxamide + L-glutamate + H(+) [RHEA:24793]
  L-glutamine + H2O = L-glutamate + NH4(+) [RHEA:15889]
Step 6 of 9: imidazoleglycerol-phosphate dehydratase (EC 4.2.1.19). Genes: hisB (Pmgp_02047, A0A4Y7RQ67)
  D-erythro-1-(imidazol-4-yl)glycerol 3-phosphate = 3-(imidazol-4-yl)-2-oxopropyl phosphate + H2O [RHEA:11040]
Step 7 of 9: histidinol-phosphate transaminase (EC 2.6.1.9). Genes: hisC_2 (Pmgp_02771, A0A4Y7RLW6), hisC2 (Pmgp_02046, A0A4Y7RQ90)
  L-histidinol phosphate + 2-oxoglutarate = 3-(imidazol-4-yl)-2-oxopropyl phosphate + L-glutamate [RHEA:23744]
Step 8 of 9: histidinol-phosphatase (EC 3.1.3.15). Genes: hisK (Pmgp_00416, A0A4Y7RWH1)
  L-histidinol phosphate + H2O = L-histidinol + phosphate [RHEA:14465]
Step 9 of 9: histidinol dehydrogenase (EC 1.1.1.23). Genes: hisD (Pmgp_01638, A0A4Y7RRS0)
  L-histidinol + 2 NAD(+) + H2O = L-histidine + 2 NADH + 3 H(+) [RHEA:20641]
